EMBL GEMs Prauserella marina DSM 45268: Glycerophospholipid metabolism
Organism: Prauserella marina DSM 45268
73 reactions and 22 genes.
The model file names no subsystems; reactions are grouped by the subsystem or pathway that their identifiers have in BiGG, VMH, KEGG or MetaCyc, so a group may be only a fragment of its pathway.

1. 2-acyl-glycerophospho-ethanolamine acyltransferase (n-C12:0)
   2-Acyl-sn-glycero-3-phosphoethanolamine (n-C12:0) + ATP + Dodecanoate (n-C12:0) → AMP + Phosphatidylethanolamine (didodecanoyl, n-C12:0) + Diphosphate  (cytosol)
   Genes: WP_091801219.1

2. 2-acyl-glycerophospho-ethanolamine acyltransferase (n-C14:0)
   2-Acyl-sn-glycero-3-phosphoethanolamine (n-C14:0) + ATP + Tetradecanoate (n-C14:0) → AMP + Phosphatidylethanolamine (ditetradecanoyl, n-C14:0) + Diphosphate  (cytosol)
   Genes: WP_091801219.1

3. 2-acyl-glycerophospho-ethanolamine acyltransferase (n-C14:1)
   2-Acyl-sn-glycero-3-phosphoethanolamine (n-C14:1) + ATP + Tetradecenoate (n-C14:1) → AMP + Phosphatidylethanolamine (ditetradec-7-enoyl, n-C14:1) + Diphosphate  (cytosol)
   Genes: WP_091801219.1

4. 2-acyl-glycerophospho-ethanolamine acyltransferase (n-C16:1)
   2-Acyl-sn-glycero-3-phosphoethanolamine (n-C16:1) + ATP + Hexadecenoate (n-C16:1) → AMP + Phosphatidylethanolamine (dihexadec-9enoyl, n-C16:1) + Diphosphate  (cytosol)
   Genes: WP_091801219.1

5. 2-acyl-glycerophospho-glycerol acyltransferase (n-C12:0)
   2-Acyl-sn-glycero-3-phosphoglycerol (n-C12:0) + ATP + Dodecanoate (n-C12:0) → AMP + Phosphatidylglycerol (didodecanoyl, n-C12:0) + Diphosphate  (cytosol)
   Genes: WP_091801219.1

6. 2-acyl-glycerophospho-glycerol acyltransferase (n-C14:0)
   2-Acyl-sn-glycero-3-phosphoglycerol (n-C14:0) + ATP + Tetradecanoate (n-C14:0) → AMP + Phosphatidylglycerol (ditetradecanoyl, n-C14:0) + Diphosphate  (cytosol)
   Genes: WP_091801219.1

7. 2-acyl-glycerophospho-glycerol acyltransferase (n-C14:1)
   2-Acyl-sn-glycero-3-phosphoglycerol (n-C14:1) + ATP + Tetradecenoate (n-C14:1) → AMP + Phosphatidylglycerol (ditetradec-7-enoyl, n-C14:1) + Diphosphate  (cytosol)
   Genes: WP_091801219.1

8. 2-acyl-glycerophospho-glycerol acyltransferase (n-C16:1)
   2-Acyl-sn-glycero-3-phosphoglycerol (n-C16:1) + ATP + Hexadecenoate (n-C16:1) → AMP + Phosphatidylglycerol (dihexadec-9-enoyl, n-C16:1) + Diphosphate  (cytosol)
   Genes: WP_091801219.1

9. Acyl-(acyl carrier protein):phosphate acyltransferase (C18:0)
   H+ + Octadecanoyl-ACP (n-C18:0ACP) + Phosphate → Acyl carrier protein + Octadecanoyl-phosphate (n-C18:0)  (cytosol)

10. Acylphosphatase (C18:0)
   H2O + Octadecanoyl-phosphate (n-C18:0) → 2 H+ + Octadecanoate (n-C18:0) + Phosphate  (cytosol)
   Genes: WP_091799906.1

11. 2-acyl-glycerophospho-ethanolamine acyltransferase (n-C18:0), EC 2.3.1.40
   2-Acyl-sn-glycero-3-phosphoethanolamine (n-C18:0) + ATP + Octadecanoate (n-C18:0) → AMP + Phosphatidylethanolamine (dioctadecanoyl, n-C18:0) + Diphosphate  (cytosol)
   Genes: WP_091801219.1

12. 2-acyl-glycerophospho-glycerol acyltransferase (n-C18:0)
   2-Acyl-sn-glycero-3-phosphoglycerol (n-C18:0) + ATP + Octadecanoate (n-C18:0) → AMP + Phosphatidylglycerol (dioctadecanoyl, n-C18:0) + Diphosphate  (cytosol)
   Genes: WP_091801219.1

13. Acyl-(acyl carrier protein):phosphate acyltransferase (C18:1)
   H+ + Cis-octadec-11-enoyl-[acyl-carrier protein] (n-C18:1) + Phosphate → Acyl carrier protein + Octadecanoyl-phosphate (n-C18:1)  (cytosol)

14. Acylphosphatase (C18:1)
   H2O + Octadecanoyl-phosphate (n-C18:1) → 2 H+ + Octadecenoate (n-C18:1) + Phosphate  (cytosol)
   Genes: WP_091799906.1

15. 2-acyl-glycerophospho-ethanolamine acyltransferase (n-C18:1)
   2-Acyl-sn-glycero-3-phosphoethanolamine (n-C18:1) + ATP + Octadecenoate (n-C18:1) → AMP + Phosphatidylethanolamine (dioctadec-11-enoyl, n-C18:1) + Diphosphate  (cytosol)
   Genes: WP_091801219.1

16. 2-acyl-glycerophospho-glycerol acyltransferase (n-C18:1)
   2-Acyl-sn-glycero-3-phosphoglycerol (n-C18:1) + ATP + Octadecenoate (n-C18:1) → AMP + Phosphatidylglycerol (dioctadec-11-enoyl, n-C18:1) + Diphosphate  (cytosol)
   Genes: WP_091801219.1

17. Aldose reductase (acetol)
   Acetol + H+ + NADH → (R)-Propane-1,2-diol + NAD+  (cytosol)

18. Diacylglycerol kinase (n-C12:0)
   1,2-Diacyl-sn-glycerol (didodecanoyl, n-C12:0) + ATP → ADP + H+ + 1,2-didodecanoyl-sn-glycerol 3-phosphate  (cytosol)
   Genes: WP_091809362.1

19. Diacylglycerol kinase (n-C14:0)
   1,2-Diacyl-sn-glycerol (ditetradecanoyl, n-C14:0) + ATP → ADP + H+ + 1,2-ditetradecanoyl-sn-glycerol 3-phosphate  (cytosol)
   Genes: WP_091809362.1

20. Diacylglycerol kinase (n-C14:1)
   1,2-Diacyl-sn-glycerol (ditetradec-7-enoyl, n-C14:1) + ATP → ADP + H+ + 1,2-ditetradec-7-enoyl-sn-glycerol 3-phosphate  (cytosol)
   Genes: WP_091809362.1

21. Diacylglycerol kinase (n-C16:0), EC 2.7.1.107
   1,2-Diacyl-sn-glycerol (dihexadecanoyl, n-C16:0) + ATP → ADP + H+ + 1,2-dihexadecanoyl-sn-glycerol 3-phosphate  (cytosol)
   Genes: WP_091801760.1 or WP_091809362.1

22. CDP-diacylglycerol synthetase (n-C16:0), EC 2.7.7.41
   CTP + H+ + 1,2-dihexadecanoyl-sn-glycerol 3-phosphate → CDP-1,2-dihexadecanoylglycerol + Diphosphate  (cytosol)
   Genes: WP_091800096.1

23. Phosphatidylglycerol synthase (n-C16:0), EC 2.7.8.5
   CDP-1,2-dihexadecanoylglycerol + Glycerol 3-phosphate → CMP + H+ + Phosphatidylglycerophosphate (dihexadecanoyl, n-C16:0)  (cytosol)
   Genes: WP_091795756.1 or WP_091808964.1

24. Phosphatidylserine syntase (n-C16:0), EC 2.7.8.8
   CDP-1,2-dihexadecanoylglycerol + L-Serine → CMP + H+ + Phosphatidylserine (dihexadecanoyl, n-C16:0)  (cytosol)
   Genes: WP_091803272.1

25. Phosphatidylserine decarboxylase (n-C16:0), EC 4.1.1.65
   H+ + Phosphatidylserine (dihexadecanoyl, n-C16:0) → CO2 + Phosphatidylethanolamine (dihexadecanoyl, n-C16:0)  (cytosol)
   Genes: WP_091803275.1

26. Diacylglycerol kinase (n-C16:1)
   1,2-Diacyl-sn-glycerol (dihexadec-9-enoyl, n-C16:1) + ATP → ADP + H+ + 1,2-dihexadec-9-enoyl-sn-glycerol 3-phosphate  (cytosol)
   Genes: WP_091809362.1

27. Diacylglycerol kinase (n-C18:0)
   1,2-Diacyl-sn-glycerol (dioctadecanoyl, n-C18:0) + ATP → ADP + H+ + 1,2-dioctadecanoyl-sn-glycerol 3-phosphate  (cytosol)
   Genes: WP_091809362.1

28. CDP-diacylglycerol synthetase (n-C18:0), EC 2.7.7.41
   CTP + H+ + 1,2-dioctadecanoyl-sn-glycerol 3-phosphate → CDP-1,2-dioctadecanoylglycerol + Diphosphate  (cytosol)

29. Phosphatidylserine syntase (n-C18:0), EC 2.7.8.8
   CDP-1,2-dioctadecanoylglycerol + L-Serine → CMP + H+ + Phosphatidylserine (dioctadecanoyl, n-C18:0)  (cytosol)
   Genes: WP_091803272.1

30. Phosphatidylserine decarboxylase (n-C18:0), EC 4.1.1.65
   H+ + Phosphatidylserine (dioctadecanoyl, n-C18:0) → CO2 + Phosphatidylethanolamine (dioctadecanoyl, n-C18:0)  (cytosol)
   Genes: WP_091803275.1

31. Lysophospholipase L2 (2-acylglycerophosphotidate, n-C18:1)
   2-octadec-11-enoyl-sn-glycerol 3-phosphate + H2O → Glycerol 3-phosphate + 2 H+ + Octadecenoate (n-C18:1)  (cytosol)

32. Glycerol-3-phosphate acyltransferase (C16:0), EC 2.3.1.15
   Glycerol 3-phosphate + Palmitoyl-ACP (n-C16:0ACP) → 1-hexadecanoyl-sn-glycerol 3-phosphate + Acyl carrier protein  (cytosol)

33. 1-hexadecanoyl-sn-glycerol 3-phosphate O-acyltransferase (n-C16:0), EC 2.3.1.51
   1-hexadecanoyl-sn-glycerol 3-phosphate + Palmitoyl-ACP (n-C16:0ACP) → Acyl carrier protein + 1,2-dihexadecanoyl-sn-glycerol 3-phosphate  (cytosol)
   Genes: WP_091795829.1 or WP_091801717.1 or WP_091801770.1 or WP_091807516.1 or WP_091810178.1

34. Glycerol-3-phosphate acyltransferase (C18:0), EC 2.3.1.15
   Glycerol 3-phosphate + Octadecanoyl-ACP (n-C18:0ACP) → 1-octadecanoyl-sn-glycerol 3-phosphate + Acyl carrier protein  (cytosol)

35. 1-octadecanoyl-sn-glycerol 3-phosphate O-acyltransferase (n-C18:0), EC 2.3.1.51
   1-octadecanoyl-sn-glycerol 3-phosphate + Octadecanoyl-ACP (n-C18:0ACP) → Acyl carrier protein + 1,2-dioctadecanoyl-sn-glycerol 3-phosphate  (cytosol)
   Genes: WP_091801717.1 or WP_091801770.1 or WP_091810178.1

36. Glycerol-3-phosphate acyltransferase (C18:1), EC 2.3.1.15
   Glycerol 3-phosphate + Cis-octadec-11-enoyl-[acyl-carrier protein] (n-C18:1) → 1-octadec-11-enoyl-sn-glycerol 3-phosphate + Acyl carrier protein  (cytosol)

37. 1-octadec-7-enoyl-sn-glycerol 3-phosphate O-acyltransferase (n-C18:1), EC 2.3.1.51
   1-octadec-11-enoyl-sn-glycerol 3-phosphate + Cis-octadec-11-enoyl-[acyl-carrier protein] (n-C18:1) → Acyl carrier protein + 1,2-dioctadec-11-enoyl-sn-glycerol 3-phosphate  (cytosol)
   Genes: WP_091801717.1 or WP_091801770.1 or WP_091810178.1

38. Phosphatidate phosphatase (n-C18:1)
   H2O + 1,2-dioctadec-11-enoyl-sn-glycerol 3-phosphate → 1,2-Diacyl-sn-glycerol (dioctadec-11-enoyl, n-C18:1) + Phosphate  (cytosol)

39. Diacylglycerol kinase (n-C18:1)
   1,2-Diacyl-sn-glycerol (dioctadec-11-enoyl, n-C18:1) + ATP → ADP + H+ + 1,2-dioctadec-11-enoyl-sn-glycerol 3-phosphate  (cytosol)
   Genes: WP_091809362.1

40. Glycerol-3-phosphate dehydrogenase (NAD), EC 1.1.1.94
   Glycerol 3-phosphate + NAD+ ⇌ Dihydroxyacetone phosphate + H+ + NADH  (cytosol)
   Genes: WP_091799758.1 or WP_091801204.1 or WP_091803510.1 or WP_091810540.1

41. Lysophospholipase L2 (2-acylglycerophosphoethanolamine, n-C16:0), EC 3.1.1.5
   2-Acyl-sn-glycero-3-phosphoethanolamine (n-C16:0) + H2O → Sn-Glycero-3-phosphoethanolamine + H+ + Hexadecanoate (n-C16:0)  (cytosol)

42. Glycerophosphodiester phosphodiesterase (Glycerophosphoethanolamine), EC 3.1.4.46
   Sn-Glycero-3-phosphoethanolamine + H2O → Ethanolamine + Glycerol 3-phosphate + H+  (cytosol)
   Genes: WP_091800696.1 or WP_091804499.1 or WP_091805882.1 or WP_091807586.1

43. 2-acyl-glycerophospho-ethanolamine acyltransferase (n-C16:0), EC 2.3.1.40
   2-Acyl-sn-glycero-3-phosphoethanolamine (n-C16:0) + ATP + Hexadecanoate (n-C16:0) → AMP + Phosphatidylethanolamine (dihexadecanoyl, n-C16:0) + Diphosphate  (cytosol)
   Genes: WP_091801219.1

44. 2-acyl-glycerophospho-glycerol acyltransferase (n-C16:0)
   2-Acyl-sn-glycero-3-phosphoglycerol (n-C16:0) + ATP + Hexadecanoate (n-C16:0) → AMP + Phosphatidylglycerol (dihexadecanoyl, n-C16:0) + Diphosphate  (cytosol)
   Genes: WP_091801219.1

45. Lysophospholipase L2 (2-acylglycerophosphoethanolamine, n-C18:0), EC 3.1.1.5
   2-Acyl-sn-glycero-3-phosphoethanolamine (n-C18:0) + H2O → Sn-Glycero-3-phosphoethanolamine + H+ + Octadecanoate (n-C18:0)  (cytosol)

46. Lysophospholipase L2 (2-acylglycerophosphoglycerol, n-C16:0)
   2-Acyl-sn-glycero-3-phosphoglycerol (n-C16:0) + H2O → Glycerophosphoglycerol + H+ + Hexadecanoate (n-C16:0)  (cytosol)

47. Glycerophosphodiester phosphodiesterase (Glycerophosphoglycerol), EC 3.1.4.46
   Glycerophosphoglycerol + H2O → Glycerol + Glycerol 3-phosphate + H+  (cytosol)
   Genes: WP_091807586.1

48. Phosphatidate phosphatase (periplasmic, n-C12:0)
   H2O + 1,2-didodecanoyl-sn-glycerol 3-phosphate → 1,2-Diacyl-sn-glycerol (didodecanoyl, n-C12:0) + Phosphate  (periplasm)

49. Phosphatidate phosphatase (periplasmic, n-C14:0)
   H2O + 1,2-ditetradecanoyl-sn-glycerol 3-phosphate → 1,2-Diacyl-sn-glycerol (ditetradecanoyl, n-C14:0) + Phosphate  (periplasm)

50. Phosphatidate phosphatase (periplasmic, n-C14:1)
   H2O + 1,2-ditetradec-7-enoyl-sn-glycerol 3-phosphate → 1,2-Diacyl-sn-glycerol (ditetradec-7-enoyl, n-C14:1) + Phosphate  (periplasm)

51. Phosphatidate phosphatase (periplasmic, n-C16:0), EC 3.1.3.4
   H2O + 1,2-dihexadecanoyl-sn-glycerol 3-phosphate → 1,2-Diacyl-sn-glycerol (dihexadecanoyl, n-C16:0) + Phosphate  (periplasm)

52. Phosphatidate phosphatase (periplasmic, n-C16:1)
   H2O + 1,2-dihexadec-9-enoyl-sn-glycerol 3-phosphate → 1,2-Diacyl-sn-glycerol (dihexadec-9-enoyl, n-C16:1) + Phosphate  (periplasm)

53. Phosphatidate phosphatase (periplasmic, n-C18:0)
   H2O + 1,2-dioctadecanoyl-sn-glycerol 3-phosphate → 1,2-Diacyl-sn-glycerol (dioctadecanoyl, n-C18:0) + Phosphate  (periplasm)

54. Phosphatidylglycerol phosphate phosphatase (periplasm, n-C16:0), EC 3.1.3.27
   H2O + Phosphatidylglycerophosphate (dihexadecanoyl, n-C16:0) → Phosphatidylglycerol (dihexadecanoyl, n-C16:0) + Phosphate  (periplasm)

55. Phospholipase A1 (phosphatidylglycerol, n-C16:0) (periplasm)
   H2O + Phosphatidylglycerol (dihexadecanoyl, n-C16:0) → 2-Acyl-sn-glycero-3-phosphoglycerol (n-C16:0) + H+ + Hexadecanoate (n-C16:0)  (periplasm)

56. Phospholipase A1 (phosphatidate, n-C18:1) (periplasm)
   H2O + 1,2-dioctadec-11-enoyl-sn-glycerol 3-phosphate → 2-octadec-11-enoyl-sn-glycerol 3-phosphate + Octadecenoate (n-C18:1)  (periplasm)

57. Phospholipase A1 (phosphatidylethanolamine, n-C12:0) (periplasm)
   H2O + Phosphatidylethanolamine (didodecanoyl, n-C12:0) → 2-Acyl-sn-glycero-3-phosphoethanolamine (n-C12:0) + Dodecanoate (n-C12:0) + H+  (periplasm)

58. Phospholipase A1 (phosphatidylethanolamine, n-C14:0) (periplasm)
   H2O + Phosphatidylethanolamine (ditetradecanoyl, n-C14:0) → 2-Acyl-sn-glycero-3-phosphoethanolamine (n-C14:0) + H+ + Tetradecanoate (n-C14:0)  (periplasm)

59. Phospholipase A1 (phosphatidylethanolamine, n-C14:1) (periplasm)
   H2O + Phosphatidylethanolamine (ditetradec-7-enoyl, n-C14:1) → 2-Acyl-sn-glycero-3-phosphoethanolamine (n-C14:1) + H+ + Tetradecenoate (n-C14:1)  (periplasm)

60. Phospholipase A1 (phosphatidylethanolamine, n-C16:0) (periplasm), EC 3.1.1.32
   H2O + Phosphatidylethanolamine (dihexadecanoyl, n-C16:0) → 2-Acyl-sn-glycero-3-phosphoethanolamine (n-C16:0) + H+ + Hexadecanoate (n-C16:0)  (periplasm)

61. Phospholipase A1 (phosphatidylethanolamine, n-C16:1) (periplasm)
   H2O + Phosphatidylethanolamine (dihexadec-9enoyl, n-C16:1) → 2-Acyl-sn-glycero-3-phosphoethanolamine (n-C16:1) + H+ + Hexadecenoate (n-C16:1)  (periplasm)

62. Phospholipase A1 (phosphatidylethanolamine, n-C18:0) (periplasm), EC 3.1.1.32
   H2O + Phosphatidylethanolamine (dioctadecanoyl, n-C18:0) → 2-Acyl-sn-glycero-3-phosphoethanolamine (n-C18:0) + H+ + Octadecanoate (n-C18:0)  (periplasm)

63. Phospholipase A1 (phosphatidylethanolamine, n-C18:1) (periplasm)
   H2O + Phosphatidylethanolamine (dioctadec-11-enoyl, n-C18:1) → 2-Acyl-sn-glycero-3-phosphoethanolamine (n-C18:1) + H+ + Octadecenoate (n-C18:1)  (periplasm)

64. Phospholipase A1 (phosphatidylglycerol, n-C12:0) (periplasm)
   H2O + Phosphatidylglycerol (didodecanoyl, n-C12:0) → 2-Acyl-sn-glycero-3-phosphoglycerol (n-C12:0) + Dodecanoate (n-C12:0) + H+  (periplasm)

65. Phospholipase A1 (phosphatidylglycerol, n-C14:0) (periplasm)
   H2O + Phosphatidylglycerol (ditetradecanoyl, n-C14:0) → 2-Acyl-sn-glycero-3-phosphoglycerol (n-C14:0) + H+ + Tetradecanoate (n-C14:0)  (periplasm)

66. Phospholipase A1 (phosphatidylglycerol, n-C14:1) (periplasm)
   H2O + Phosphatidylglycerol (ditetradec-7-enoyl, n-C14:1) → 2-Acyl-sn-glycero-3-phosphoglycerol (n-C14:1) + H+ + Tetradecenoate (n-C14:1)  (periplasm)

67. Phospholipase A1 (phosphatidylglycerol, n-C16:1) (periplasm)
   H2O + Phosphatidylglycerol (dihexadec-9-enoyl, n-C16:1) → 2-Acyl-sn-glycero-3-phosphoglycerol (n-C16:1) + H+ + Hexadecenoate (n-C16:1)  (periplasm)

68. Phospholipase A1 (phosphatidylglycerol, n-C18:0) (periplasm)
   H2O + Phosphatidylglycerol (dioctadecanoyl, n-C18:0) → 2-Acyl-sn-glycero-3-phosphoglycerol (n-C18:0) + H+ + Octadecanoate (n-C18:0)  (periplasm)

69. Phospholipase A1 (phosphatidylglycerol, n-C18:1) (periplasm)
   H2O + Phosphatidylglycerol (dioctadec-11-enoyl, n-C18:1) → 2-Acyl-sn-glycero-3-phosphoglycerol (n-C18:1) + H+ + Octadecenoate (n-C18:1)  (periplasm)

70. CDP-Diacylglycerol pyrophostatase (C16:0, C19:0)
   H2O + Cdp diacylglycerol (C16:0, C19:0) → CMP + 2 H+ + 1,2-sn-glycerol 3-phosphate  (cytosol)

71. CDP-diacylglycerol synthetase (C16:0, C19:0)
   CTP + H+ + 1,2-sn-glycerol 3-phosphate → Diphosphate + Cdp diacylglycerol (C16:0, C19:0)  (cytosol)
   Genes: WP_091800096.1

72. CDAPPA190
   H2O + Cdp diacylglycerol (C19:0, C19:0) → CMP + 2 H+ + 1,2-sn-glycerol 3-phosphate  (cytosol)

73. DASYN190190
   CTP + H+ + 1,2-sn-glycerol 3-phosphate → Diphosphate + Cdp diacylglycerol (C19:0, C19:0)  (cytosol)
   Genes: WP_091800096.1